Sulfur metabolism - Erysipelotrichaceae bacterium I46
KEGG pathway erb00920
Organism: Erysipelotrichaceae bacterium I46 (Prokaryotes > Bacteria > other Bacillota > unclassified Erysipelotrichaceae)
The steps and any description are KEGG's general ones. This genome's genes are matched to them by orthology.
Class: Metabolism > Energy metabolism

Cysteine biosynthesis, serine => cysteine (module M00021, complete in this genome):
Step 1: L-Serine => O-Acetyl-L-serine. L-Serine + Acetyl-CoA <=> O-Acetyl-L-serine + CoA (R00586, EC 2.3.1.30). Catalysed by serine O-acetyltransferase: A4V01_15335.
Step 2: O-Acetyl-L-serine + Hydrogen sulfide => L-Cysteine. O-Acetyl-L-serine + Hydrogen sulfide <=> L-Cysteine + Acetate (R00897, EC 2.5.1.47). Catalysed by cysteine synthase: A4V01_18910, A4V01_15340.

Further reactions:
Sulfite <=> Hydrogen sulfide. Hydrogen sulfide + 3 NADP+ + 3 H2O <=> Sulfite + 3 NADPH + 3 H+ (R00858, EC 1.8.1.2). Catalysed by anaerobic sulfite reductase subunit C: A4V01_17420; anaerobic sulfite reductase subunit A: A4V01_17410; anaerobic sulfite reductase subunit B: A4V01_17415.
Sulfite <=> Hydrogen sulfide. Hydrogen sulfide + 6 Oxidized ferredoxin + 3 H2O <=> Sulfite + 6 Reduced ferredoxin + 6 H+ (R00859, EC 1.8.7.1). Catalysed by sulfite reductase (ferredoxin): A4V01_11345.
3'-Phosphoadenylyl sulfate => Adenylyl sulfate. 3'-Phosphoadenylyl sulfate + H2O <=> Adenylyl sulfate + Orthophosphate (R00508, EC 3.1.3.7). Catalysed by bifunctional oligoribonuclease and PAP phosphatase NrnA: A4V01_14375.
Sulfite <=> Hydrogen sulfide. Sulfite + 3 NADH + 3 H+ <=> Hydrogen sulfide + 3 NAD+ + 3 H2O (R10146). Catalysed by anaerobic sulfite reductase subunit C: A4V01_17420; anaerobic sulfite reductase subunit A: A4V01_17410; anaerobic sulfite reductase subunit B: A4V01_17415.
L-Homoserine => O-Succinyl-L-homoserine. Succinyl-CoA + L-Homoserine <=> CoA + O-Succinyl-L-homoserine (R01777, EC 2.3.1.46). Catalysed by homoserine O-succinyltransferase/O-acetyltransferase: A4V01_14730.

Modules complete in this genome:
Cysteine biosynthesis, serine => cysteine (M00021)
